Organism: Solanum lycopersicum
Source: TomatoCyc table of 20230103 (computationally predicted pathway/genome database)

Reactions in order:
1. UDP-α-D-glucose + a 1,4-β-D-glucan => a 1,4-β-D-glucan + UDP (EC 2.4.1.168)
   no enzyme is linked to this step in the database
2. a 1,4-β-D-glucan + UDP-α-D-xylose => a GXGG xylogulcan + UDP (EC 2.4.2.39)
   enzyme: xyloglucan 6-xylosyltransferase, encoded by Solyc01g067930.5, Solyc02g089640.3, Solyc02g092210.1, Solyc03g043920.4, Solyc03g115740.2, Solyc04g077470.3, Solyc05g013020.1, Solyc08g006310.3, Solyc09g057640.4, Solyc12g088240.2
3. a GXGG xylogulcan + 2 UDP-α-D-xylose => an XXXG xylogulcan + 2 UDP + 2 H+ (EC 2.4.2.39)
   enzyme: xyloglucan 6-xylosyltransferase, encoded by Solyc01g067930.5, Solyc02g089640.3, Solyc02g092210.1, Solyc03g043920.4, Solyc03g115740.2, Solyc04g077470.3, Solyc05g013020.1, Solyc08g006310.3, Solyc09g057640.4, Solyc12g088240.2
4. UDP-α-D-galactose + an XXXG xylogulcan => an XXLG xylogulcan + UDP
   enzyme: xyloglucan galactosyltransferase, encoded by Solyc02g014140.1, Solyc02g092840.1, Solyc03g115750.1, Solyc07g044960.1, Solyc07g049610.1, Solyc08g079040.1, Solyc08g080930.1, Solyc09g064470.3, Solyc09g064480.1, Solyc12g056260.1
5. UDP-α-D-galactose + an XXLG xylogulcan => an XLLG xylogulcan + UDP
   no enzyme is linked to this step in the database
6. GDP-β-L-fucose + an XLLG xylogulcan => an XLFG xylogulcan + GDP + H+ (EC 2.4.1)
   enzyme: α-1,2-fucosyltransferase, encoded by Solyc03g115830.2, Solyc06g061210.5, Solyc07g047920.3

Genes (23): Solyc01g067930, Solyc02g089640, Solyc02g092210, Solyc03g043920, Solyc03g115740, Solyc04g077470, Solyc05g013020, Solyc08g006310, Solyc09g057640, Solyc12g088240, Solyc02g014140, Solyc02g092840, Solyc03g115750, Solyc07g044960, Solyc07g049610, Solyc08g079040, Solyc08g080930, Solyc09g064470, Solyc09g064480, Solyc12g056260, Solyc03g115830, Solyc06g061210, Solyc07g047920

This is the pathway xyloglucan biosynthesis

Identifier: PWY-5936
Pathway class: Polysaccharide Biosynthesis
Evidence in the reference record: experimental
References: PMID 17011813, 12837954, 12032363

Summary (from the reference record of this pathway):
General Background Xyloglucan is the major component of the hemicellulose in cell walls of dicotyledon type I and non-graminaceous monocotyledons plants. It also exists in some seeds of trees growing in the tropical zone. Xyloglucan interacts with cellulose microfibrils via hydrogen bonds to form a structural network that is assumed to play a key role in cell wall integrity. Cross-linking between the xyloglucan chains is a major factor in the stability of the resulting three-dimensional matrix. Xyloglucan has a backbone of β-1,4-linked glucose residues, most of which are substituted in C-6 by α-D-xylosyl residues [PMID 8252539]. Some of the xylosyl residues are further substituted by (1,2)-β-D-galactosyl residues, and some of the galactosyl residues are capped by (1,2)-α-L-fucose [PMID 12837954, 17011813]. A common terminology uses G for basic non-substituted glucosyl units within a xylosylglycan, X for glucose residues substituted by α-D-xylose, L for glucose residues substituted by α-D-xylose and β-D-galactose, and F for glucose residues substituted by α-D-xylose, β-D-galactose and α-L-fucose. Fucosyl residues are typically absent from seed xyloglucans but present on the xyloglucans in the vegatative portions of the same plant. Most xylosylglucans consist of repeating heptasaccharide XXXG units. The average molecular weight of xyloglucan is more than 50 000. About This Pathway The biosynthesis of xyloglucan is still not well understood. It is well established that xyloglucan is assembled within Golgi stacks and transported in Golgi-derived vesicles to the cell wall. The glucan synthase that is involved in xyloglucan synthesis is likely encoded by AT3G28180 gene, characterized from Nasturtium and Arabidopsis [PMID 17488821]. Three xyloglucan 6-xylosyltransferase enzymes that catalyze the transfer of xylose from UDP-α-D-xylose onto β(1,4)-linked glucan chains have been reported from Arabidopsis thaliana [PMID 12032363, 16982611, 18557833]. Two of the enzymes (AT3G62720 and AT4G02500) were shown to preferentially add one xylose to unsubstituted glucans at the second position from the non-reducing end. When using cellohexaose (GGGGGG), the preferred substrate, the enzymes produced mostly GGXGGG, with GGXXGG also formed after long incubations with a high substrate ratio [PMID 16982611]. While the activity of the third enzyme, AT1G74380, has not been well characterized, it has been shown that a mutant lacking it shows a reduced xyloglucan content [PMID 18557833]. A xyloglucan galactosyltransferase (AT2G20370) that attaches an α-L-D-galactose residue specifically to the third xylose residue within the XXXG core structure has been reported from Arabidopsis [PMID 12837954]. Other galactosyltransferases may be necessary for galactosylation of other opsitions [PMID 15020758]. Finally, the Arabidopsis xyloglucan α-1,2-fucosyltransferase (AT2G03220) that attaches an α-L-fucose residue to the third xylose residue within the XXXG core structure has been identified and characterized [PMID 11854459].
